MapMan bin: Solute transport > channels > MCU calcium uniporter complex > channel component MCU
Species: Selaginella moellendorffii
Database: MapMan bin assignment (PLAZA 5.0)
Identifier: 24.3.15.1
Parent bin: Solute transport > channels > MCU calcium uniporter complex

Genes assigned to this bin (1):
- SMO340G0209
